Organism: Sphingobacterium humi. Proteins placed by automatic annotation (unreviewed entries).

Member: starch synthase (EC 2.4.1.21). Genes: glgA (GQF63_07860, A0A6N8KYX2)
  [(1->4)-alpha-D-glucosyl](n) + ADP-alpha-D-glucose = [(1->4)-alpha-D-glucosyl](n+1) + ADP + H(+) [RHEA:18189]
Other members. Genes: glgB (GQF63_07855, A0A6N8L197)

Pathway: glycogen biosynthesis (glycan biosynthesis) in Sphingobacterium humi.
